A KEGG organism pathway
Organism: Robbsia andropogonis (Prokaryotes > Bacteria > Betaproteobacteria > Robbsia)
Genes are placed on KEGG's reference pathway by orthology. The organism may not use every step.
Only part of this genome's gene assignments is listed here.

[Genes]
  nudC (ACQUFY_10570): NAD+ diphosphatase [K03426; EC 3.6.1.22]
  katE (ACQUFY_00645): catalase [K03781; EC 1.11.1.6]

The pathway described above: Peroxisome - Robbsia andropogonis
KEGG pathway rand04146
Class: Cellular Processes > Transport and catabolism
